Organism: Rhodoferax antarcticus ANT.BR. Proteins placed by automatic annotation (unreviewed entries).

Sub-pathway: iminoaspartate from L-aspartate (oxidase route)
Step 1 of 1: L-aspartate oxidase (EC 1.4.3.16). Genes: nadB (BLL52_4028, A0A1Q8Y9T7)
  L-aspartate + O2 = iminosuccinate + H2O2 [RHEA:25876]

Sub-pathway: quinolinate from iminoaspartate
Step 1 of 1: quinolinate synthase (EC 2.5.1.72). Genes: nadA (BLL52_4032, A0A1Q8Y9K3)
  iminosuccinate + dihydroxyacetone phosphate = quinolinate + phosphate + 2 H2O + H(+) [RHEA:25888]

Sub-pathway: nicotinate D-ribonucleotide from quinolinate
Step 1 of 1: nicotinate-nucleotide diphosphorylase (carboxylating) (EC 2.4.2.19). Genes: nadC (BLL52_4033, A0A1Q8Y9I4)
  nicotinate beta-D-ribonucleotide + CO2 + diphosphate = quinolinate + 5-phospho-alpha-D-ribose 1-diphosphate + 2 H(+) [RHEA:12733]

Sub-pathway: deamido-NAD(+) from nicotinate D-ribonucleotide
Step 1 of 1: nicotinate-nucleotide adenylyltransferase (EC 2.7.7.18). Genes: nadD (BLL52_3024, A0A1Q8YFG1)
  nicotinate beta-D-ribonucleotide + ATP + H(+) = deamido-NAD(+) + diphosphate [RHEA:22860]

Sub-pathway: NAD(+) from deamido-NAD(+) (L-Gln route)
Step 1 of 1: NAD(+) synthase (glutamine-hydrolyzing) (EC 6.3.5.1). Genes: nadE (BLL52_2934, A0A1Q8YF93)
  deamido-NAD(+) + L-glutamine + ATP + H2O = L-glutamate + AMP + diphosphate + NAD(+) + H(+) [RHEA:24384]

Pathway: NAD(+) biosynthesis (cofactor biosynthesis) in Rhodoferax antarcticus ANT.BR.
